MapMan bin: Secondary metabolism > phenolics > p-coumaroyl-CoA biosynthesis
Species: Beta vulgaris
Database: MapMan bin assignment (PLAZA 5.0)
Identifier: 9.2.1
Parent bin: Secondary metabolism > phenolics
Child terms with annotated genes: Secondary metabolism > phenolics > p-coumaroyl-CoA biosynthesis > phenylalanine ammonia lyase activity (6); Secondary metabolism > phenolics > p-coumaroyl-CoA biosynthesis > cinnamate 4-hydroxylase (C4H) (1); Secondary metabolism > phenolics > p-coumaroyl-CoA biosynthesis > p-coumarate:CoA ligase (4CL) (2)

Secondary metabolism > phenolics > p-coumaroyl-CoA biosynthesis > phenylalanine ammonia lyase activity (6):
EL10Ac8g18629, EL10Ac3g06191, EL10Ac7g16597, EL10Ac3g06850, EL10Ac4g10356, EL10Ac9g21985

Secondary metabolism > phenolics > p-coumaroyl-CoA biosynthesis > cinnamate 4-hydroxylase (C4H) (1):
EL10Ac7g15849

Secondary metabolism > phenolics > p-coumaroyl-CoA biosynthesis > p-coumarate:CoA ligase (4CL) (2):
EL10Ac3g05075, EL10Ac8g18275
